Organism: Ferroglobus placidus DSM 10642. Proteins placed by automatic annotation (unreviewed entries).

Sub-pathway: FMN from riboflavin (CTP route)
Step 1 of 1: CTP-dependent riboflavin kinase (EC 2.7.1.161). Genes: ribK (Ferp_0920, D3RX73)
  riboflavin + CTP = CDP + FMN + H(+) [RHEA:25021]

Pathway: FMN biosynthesis (cofactor biosynthesis) in Ferroglobus placidus DSM 10642.
